KBase model GCF_000021965.1: Valine, leucine and isoleucine biosynthesis
Organism: Methanosphaerula palustris E1-9c
8 reactions and 7 genes.
The model file names no subsystems; reactions are grouped by the subsystem or pathway that their identifiers have in BiGG, VMH, KEGG or MetaCyc, so a group may be only a fragment of its pathway.

- H2O + Acetyl-CoA + 3-Methyl-2-oxobutanoate => CoA + H+ + 2-Isopropylmalate in the cytosol. acetyl-CoA:3-methyl-2-oxobutanoate C-acetyltransferase (thioester-hydrolysing, carboxymethyl-forming) (EC 2.3.3.13, 4.1.3.12), encoded by MPAL_RS10545. KEGG R01213.
- 2-Isopropylmalate <=> H2O + 2-Isopropylmaleate in the cytosol. 2-Isopropylmalate hydro-lyase (EC 4.2.1.33), encoded by (MPAL_RS10715 and MPAL_RS00950) or MPAL_RS00945 or (MPAL_RS00950 and MPAL_RS00945 and MPAL_RS10715). KEGG R03968.
- 3-Isopropylmalate <=> H2O + 2-Isopropylmaleate in the cytosol. 3-Isopropylmalate hydro-lyase (EC 4.2.1.33), encoded by (MPAL_RS10715 and MPAL_RS00950) or MPAL_RS00945 or (MPAL_RS10715 and MPAL_RS00945 and MPAL_RS00950). KEGG R04001.
- 2-Aceto-2-hydroxybutanoate <=> (R)-3-Hydroxy-3-methyl-2-oxopentanoate in the cytosol. (S)-2-Aceto-2-hydroxybutanoate:NADP+ oxidoreductase (isomerizing) (EC 1.1.1.86, 5.4.99.3), encoded by ilvC. KEGG R05069.
- NADP + 2,3-Dihydroxy-3-methylvalerate <=> NADPH + H+ + (R)-3-Hydroxy-3-methyl-2-oxopentanoate in the cytosol. (R)-2,3-Dihydroxy-3-methylpentanoate:NADP+ oxidoreductase (isomerizing) (EC 1.1.1.86), encoded by ilvC. KEGG R05068.
- NAD + 3-Isopropylmalate <=> NADH + H+ + 2-isopropyl-3-oxosuccinate in the cytosol. 3-Isopropylmalate:NAD+ oxidoreductase (EC 1.1.1.85), encoded by MPAL_RS00955. KEGG R04426.
- 2,3-Dihydroxy-3-methylvalerate => H2O + 3MOP in the cytosol. (R)-2,3-Dihydroxy-3-methylpentanoate hydro-lyase (EC 4.2.1.9), encoded by ilvD. KEGG R05070.
- NADP + 2,3-Dihydroxy-isovalerate <=> NADPH + H+ + 2-Oxo-3-hydroxyisovalerate in the cytosol. (R)-2,3-Dihydroxy-3-methylbutanoate:NADP+ oxidoreductase (isomerizing) (EC 1.1.1.86), encoded by ilvC. KEGG R04440.

Genes: MPAL_RS10545, ilvC, MPAL_RS10715, MPAL_RS00950, MPAL_RS00945, MPAL_RS00955, ilvD